# Ubiquinone and other terpenoid-quinone biosynthesis - Qipengyuania aurantiaca
KEGG pathway qar00130
Organism: Qipengyuania aurantiaca (Prokaryotes > Bacteria > Alphaproteobacteria > Qipengyuania)
The steps and any description are KEGG's general ones. This genome's genes are matched to them by orthology.
Only part of this genome's gene assignments is listed here.
Class: Metabolism > Metabolism of cofactors and vitamins

## Ubiquinone biosynthesis, prokaryotes, chorismate (+ polyprenyl-PP) => ubiquinol (module M00117, partly present)
1) Chorismate <=> 4-Hydroxybenzoate. Reaction R01302.
2) 4-Hydroxybenzoate + all-trans-Polyprenyl diphosphate => 4-Hydroxy-3-polyprenylbenzoate. all-trans-Polyprenyl diphosphate + 4-Hydroxybenzoate <=> 4-Hydroxy-3-polyprenylbenzoate + Diphosphate (R05000, EC 2.5.1.39). Catalysed by 4-hydroxybenzoate polyprenyltransferase: ubiA (K3148_10040).
3) 4-Hydroxy-3-polyprenylbenzoate => 2-Polyprenylphenol. Reaction R04985.
4) 2-Polyprenylphenol => 2-Polyprenyl-6-hydroxyphenol. Reaction R08768.
5) 2-Polyprenyl-6-hydroxyphenol => 2-Polyprenyl-6-methoxyphenol. 2-Polyprenyl-6-hydroxyphenol + S-Adenosyl-L-methionine <=> 2-Polyprenyl-6-methoxyphenol + S-Adenosyl-L-homocysteine (R08769, EC 2.1.1.222). Catalysed by 2-polyprenyl-6-hydroxyphenyl methylase / 3-demethylubiquinone-9 3-methyltransferase: ubiG (K3148_07020).
6) 2-Polyprenyl-6-methoxyphenol => 2-Methoxy-6-all-trans-polyprenyl-1,4-benzoquinol. 2-Polyprenyl-6-methoxyphenol + Oxygen <=> 2-Methoxy-6-all-trans-polyprenyl-1,4-benzoquinol + H2O (R12658, EC 1.14.13.-). Catalysed by 2-octaprenyl-6-methoxyphenol hydroxylase: K3148_01405.
7) 2-Methoxy-6-all-trans-polyprenyl-1,4-benzoquinol => 5-Methoxy-2-methyl-3-(all-trans-polyprenyl)benzene-1,4-diol. S-Adenosyl-L-methionine + 2-Methoxy-6-all-trans-polyprenyl-1,4-benzoquinol <=> S-Adenosyl-L-homocysteine + 5-Methoxy-2-methyl-3-(all-trans-polyprenyl)benzene-1,4-diol (R09737, EC 2.1.1.201). Catalysed by demethylmenaquinone methyltransferase / 2-methoxy-6-polyprenyl-1,4-benzoquinol methylase: K3148_06955.
8) 5-Methoxy-2-methyl-3-(all-trans-polyprenyl)benzene-1,4-diol => 3-Demethylubiquinol. 5-Methoxy-2-methyl-3-(all-trans-polyprenyl)benzene-1,4-diol + Reduced acceptor + Oxygen <=> 3-Demethylubiquinol + Acceptor + H2O (R12067, EC 1.14.99.60). Catalysed by 3-demethoxyubiquinol 3-hydroxylase: K3148_05095.
9) 3-Demethylubiquinol => Ubiquinol. S-Adenosyl-L-methionine + 3-Demethylubiquinol <=> S-Adenosyl-L-homocysteine + Ubiquinol (R12657, EC 2.1.1.64). Catalysed by 2-polyprenyl-6-hydroxyphenyl methylase / 3-demethylubiquinone-9 3-methyltransferase: ubiG.

## Further reactions
* Demethylmenaquinol => Menaquinol. Demethylmenaquinol + S-Adenosyl-L-methionine <=> Menaquinol + S-Adenosyl-L-homocysteine (R09736, EC 2.1.1.163). Catalysed by demethylmenaquinone methyltransferase / 2-methoxy-6-polyprenyl-1,4-benzoquinol methylase: K3148_06955.
* Links 2-Polyprenyl-3-methyl-6-methoxy-1,4-benzoquinone and 2-Polyprenyl-3-methyl-5-hydroxy-6-methoxy-1,4-benzoquinone. 2-Polyprenyl-3-methyl-6-methoxy-1,4-benzoquinone + Reduced acceptor + Oxygen <=> 2-Polyprenyl-3-methyl-5-hydroxy-6-methoxy-1,4-benzoquinone + Acceptor + H2O (R08775, EC 1.14.13.-). Catalysed by 3-demethoxyubiquinol 3-hydroxylase: K3148_05095.
* 3-(4-Hydroxyphenyl)pyruvate => Homogentisate. 3-(4-Hydroxyphenyl)pyruvate + Oxygen <=> Homogentisate + CO2 (R02521, EC 1.13.11.27). Catalysed by 4-hydroxyphenylpyruvate dioxygenase: hppD (K3148_12505).
* 2-Polyprenyl-6-methoxyphenol + Oxygen <=> 2-Polyprenyl-6-methoxy-1,4-benzoquinone + H2O (R08773, EC 1.14.13.-). Catalysed by 2-octaprenyl-6-methoxyphenol hydroxylase: K3148_01405.
* 2-Polyprenyl-6-methoxy-1,4-benzoquinone + S-Adenosyl-L-methionine <=> 2-Polyprenyl-3-methyl-6-methoxy-1,4-benzoquinone + S-Adenosyl-L-homocysteine (R08774). Catalysed by demethylmenaquinone methyltransferase / 2-methoxy-6-polyprenyl-1,4-benzoquinol methylase: K3148_06955.
